Chromatin organisation > nucleosome remodeling > other chromatin remodeling activities > Rad5/16-like group > chromatin remodeling factor (Rad5)
Chenopodium quinoa, MapMan bin assignment (MapMan store resource 546)

Identifier: 12.4.8.3.1
Parent bin: Chromatin organisation > nucleosome remodeling > other chromatin remodeling activities > Rad5/16-like group

Genes assigned to this bin (6):
- aur62031753-ra
- aur62018374-ra
- aur62018373-ra
- aur62030288-ra
- aur62023957-ra
- aur62030289-ra
